# Olfactory transduction - Saimiri boliviensis boliviensis (Bolivian squirrel monkey)
KEGG pathway sbq04740
Organism: Saimiri boliviensis boliviensis (Bolivian squirrel monkey) (Eukaryotes > Animals > Mammals > Primates)
The steps and any description are KEGG's general ones. This genome's genes are matched to them by orthology.
Class: Organismal Systems > Sensory system

[Interactions and regulation (reference wiring, genes placed by orthology)]
101027405 [OLFR] group (101027405 [OLFR], 101027618 [OLFR], 101027692 [OLFR], 101027905 [OLFR], 101027929 [OLFR], 101028009 [OLFR], 101028179 [OLFR], 101028217 [OLFR], 101028245 [OLFR], 101028468 [OLFR], 101028508 [OLFR], 101028567 [OLFR], 101028706 [OLFR], 101028753 [OLFR], 101028785 [OLFR], 101028826 [OLFR], 101028863 [OLFR], 101028889 [OLFR], 101029104 [OLFR], 101029144 [OLFR], 101029178 [OLFR], 101029202 [OLFR], 101029459 [OLFR], 101029498 [OLFR], 101029521 [OLFR], 101029737 [OLFR], 101029818 [OLFR], 101029844 [OLFR], 101030070 [OLFR], 101030141 [OLFR], 101030164 [OLFR], 101030178 [OLFR], 101030451 [OLFR], 101030483 [OLFR], 101030520 [OLFR], 101030771 [OLFR], 101030799 [OLFR], 101030826 [OLFR], 101030844 [OLFR], 101030950 [OLFR], 101030980 [OLFR], 101031096 [OLFR], 101031118 [OLFR], 101031279 [OLFR], 101031400 [OLFR], 101031423 [OLFR], 101031580 [OLFR], 101031600 [OLFR], 101031714 [OLFR], 101031753 [OLFR], 101031909 [OLFR], 101032016 [OLFR], 101032024 [OLFR], 101032226 [OLFR], 101032345 [OLFR], 101032371 [OLFR], 101032386 [OLFR], 101032653 [OLFR], 101032663 [OLFR], 101032713 [OLFR], 101032975 [OLFR], 101032984 [OLFR], 101033028 [OLFR], 101033298 [OLFR], 101033310 [OLFR], 101033338 [OLFR], 101033620 [OLFR], 101033642 [OLFR], 101033933 [OLFR], 101033957 [OLFR], 101034248 [OLFR], 101034253 [OLFR], 101034273 [OLFR], 101034378 [OLFR], 101034562 [OLFR], 101034565 [OLFR], 101034586 [OLFR], 101034877 [OLFR], 101034880 [OLFR], 101034902 [OLFR], 101035188 [OLFR], 101035218 [OLFR], 101035227 [OLFR], 101035395 [OLFR], 101035502 [OLFR], 101035507 [OLFR], 101035531 [OLFR], 101035536 [OLFR], 101035711 [OLFR], 101035816 [OLFR], 101035820 [OLFR], 101036128 [OLFR], 101036132 [OLFR], 101036447 [OLFR], 101036452 [OLFR], 101036766 [OLFR], 101036772 [OLFR], 101036803 [OLFR], 101036891 [OLFR], 101037089 [OLFR], 101037091 [OLFR], 101037116 [OLFR], 101037194 [OLFR], 101037416 [OLFR], 101037447 [OLFR], 101037520 [OLFR], 101037737 [OLFR], 101037747 [OLFR], 101037769 [OLFR], 101037787 [OLFR], 101037838 [OLFR], 101037931 [OLFR], 101038057 [OLFR], 101038060 [OLFR], 101038084 [OLFR], 101038149 [OLFR], 101038336 [OLFR], 101038377 [OLFR], 101038380 [OLFR], 101038403 [OLFR], 101038422 [OLFR], 101038647 [OLFR], 101038688 [OLFR], 101038713 [OLFR], 101038734 [OLFR], 101038870 [OLFR], 101038961 [OLFR], 101038991 [OLFR], 101039190 [OLFR], 101039310 [OLFR], 101039317 [OLFR], 101039339 [OLFR], 101039508 [OLFR], 101039594 [OLFR], 101039596 [OLFR], 101039632 [OLFR], 101039657 [OLFR], 101039821 [OLFR], 101039835 [OLFR], 101039875 [OLFR], 101039923 [OLFR], 101039947 [OLFR], 101039953 [OLFR], 101039981 [OLFR], 101040152 [OLFR], 101040279 [OLFR], 101040283 [OLFR], 101040305 [OLFR], 101040487 [OLFR], 101040500 [OLFR], 101040535 [OLFR], 101040581 [OLFR], 101040603 [OLFR], 101040607 [OLFR], 101040803 [OLFR], 101040889 [OLFR], 101040918 [OLFR], 101040921 [OLFR], 101040951 [OLFR], 101041033 [OLFR], 101041144 [OLFR], 101041180 [OLFR], 101041264 [OLFR], 101041265 [OLFR], 101041292 [OLFR], 101041367 [OLFR], 101041565 [OLFR], 101041567 [OLFR], 101041599 [OLFR], 101041674 [OLFR], 101041770 [OLFR], 101041802 [OLFR], 101041889 [OLFR], 101041891 [OLFR], 101041921 [OLFR], 101041996 [OLFR], 101042093 [OLFR], 101042125 [OLFR], 101042191 [OLFR], 101042200 [OLFR], 101042203 [OLFR], 101042236 [OLFR], 101042305 [OLFR], 101042408 [OLFR], 101042441 [OLFR], 101042509 [OLFR], 101042513 [OLFR], 101042538 [OLFR], 101042546 [OLFR], 101042558 [OLFR], 101042580 [OLFR], 101042716 [OLFR], 101042751 [OLFR], 101042816 [OLFR], 101042819 [OLFR], 101042851 [OLFR], 101042892 [OLFR], 101042979 [OLFR], 101043030 [OLFR], 101043065 [OLFR], 101043148 [OLFR], 101043172 [OLFR], 101043178 [OLFR], 101043357 [OLFR], 101043494 [OLFR], 101043539 [OLFR], 101043636 [OLFR], 101043713 [OLFR], 101043817 [OLFR], 101043949 [OLFR], 101043964 [OLFR], 101043992 [OLFR], 101044001 [OLFR], 101044025 [OLFR], 101044139 [OLFR], 101044144 [OLFR], 101044265 [OLFR], 101044313 [OLFR], 101044324 [OLFR], 101044463 [OLFR], 101044651 [OLFR], 101044685 [OLFR], 101044790 [OLFR], 101044800 [OLFR], 101044851 [OLFR], 101044894 [OLFR], 101044999 [OLFR], 101045012 [OLFR], 101045114 [OLFR], 101045212 [OLFR], 101045289 [OLFR], 101045299 [OLFR], 101045323 [OLFR], 101045430 [OLFR], 101045581 [OLFR], 101045647 [OLFR], 101045688 [OLFR], 101045745 [OLFR], 101045839 [OLFR], 101045914 [OLFR], 101045926 [OLFR], 101045953 [OLFR], 101046000 [OLFR], 101046110 [OLFR], 101046322 [OLFR], 101046479 [OLFR], 101046507 [OLFR], 101046561 [OLFR], 101046564 [OLFR], 101046583 [OLFR], 101046587 [OLFR], 101046637 [OLFR], 101046795 [OLFR], 101046872 [OLFR], 101046891 [OLFR], 101046895 [OLFR], 101046945 [OLFR], 101046970 [OLFR], 101047022 [OLFR], 101047139 [OLFR], 101047189 [OLFR], 101047211 [OLFR], 101047260 [OLFR], 101047287 [OLFR], 101047335 [OLFR], 101047503 [OLFR], 101047514 [OLFR], 101047535 [OLFR], 101047586 [OLFR], 101047611 [OLFR], 101047653 [OLFR], 101047683 [OLFR], 101047755 [OLFR], 101047822 [OLFR], 101047832 [OLFR], 101047850 [OLFR], 101047895 [OLFR], 101047925 [OLFR], 101047959 [OLFR], 101047969 [OLFR], 101048098 [OLFR], 101048139 [OLFR], 101048152 [OLFR], 101048163 [OLFR], 101048172 [OLFR], 101048254 [OLFR], 101048296 [OLFR], 101048305 [OLFR], 101048461 [OLFR], 101048469 [OLFR], 101048480 [OLFR], 101048488 [OLFR], 101048560 [OLFR], 101048572 [OLFR], 101048708 [OLFR], 101048782 [OLFR], 101048793 [OLFR], 101048806 [OLFR], 101048814 [OLFR], 101048887 [OLFR], 101049026 [OLFR], 101049098 [OLFR], 101049105 [OLFR], 101049117 [OLFR], 101049125 [OLFR], 101049195 [OLFR], 101049415 [OLFR], 101049430 [OLFR], 101049434 [OLFR], 101049504 [OLFR], 101049733 [OLFR], 101049813 [OLFR], 101049919 [OLFR], 101050062 [OLFR], 101050136 [OLFR], 101050390 [OLFR], 101050466 [OLFR], 101050688 [OLFR], 101050709 [OLFR], 101050924 [OLFR], 101051025 [OLFR], 101051110 [OLFR], 101051340 [OLFR], 101051639 [OLFR], 101051652 [OLFR], 101052006 [OLFR], 101052062 [OLFR], 101052324 [OLFR], 101052523 [OLFR], 101052741 [OLFR], 101052833 [OLFR], 101052960 [OLFR], 101053063 [OLFR], 101053155 [OLFR], 101053699 [OLFR], 101053797 [OLFR], 101054025 [OLFR], 101054126 [OLFR], 101054266 [OLFR], 101054344 [OLFR], 101054450 [OLFR], 104650662 [OLFR], 104650680 [OLFR], 104651178 [OLFR], 104651202 [OLFR], 104651203 [OLFR], 104652367 [OLFR], 104652619 [OLFR], 104652620 [OLFR], 104652621 [OLFR], 104652622 [OLFR], 104652623 [OLFR], 104652624 [OLFR], 104652625 [OLFR], 104652627 [OLFR], 104652628 [OLFR], 104652883 [OLFR], 104653322 [OLFR], 104653323 [OLFR]) activates GNAL/GNB1/GNG7.
GNAL/GNB1/GNG7 activates ADCY3.
ADCY3 activates 3',5'-Cyclic AMP.
3',5'-Cyclic AMP activates CNGA2/CNGA4/101047135 [CNGB1].
Calcium cation activates ANO2.
Calcium cation activates NCALD by binding.
NCALD activates GUCY2D.
GUCY2D activates 3',5'-Cyclic GMP.
3',5'-Cyclic GMP activates PRKG1/PRKG2 and CNGA3.
ADRBK2/ADRBK1 inhibits 101027405 [OLFR] group by phosphorylation.
3',5'-Cyclic AMP activates PRKACA group (PRKACA, PRKACG, PRKACB, 101034152 [PKA]).
PRKACA group inhibits 101027405 [OLFR] group by phosphorylation.
ARRB2/ARRB1 inhibits 101027405 [OLFR] group by phosphorylation.
RGS2 inhibits ADCY3.
3',5'-Cyclic GMP activates PDE2A.
Calcium cation activates CALM3 group (CALM3, CALML4, CALML3, CALML5, CALML6, CALM2, CALM1, 101031785 [CALM]) by binding.
CALM3 group inhibits CNGA2/CNGA4/101047135 [CNGB1].
CALM3 group activates CAMK2G group (CAMK2G, CAMK2D, CAMK2A, CAMK2B, 101041781 [CAMK2]) and PDE1C/PDE1A/PDE1B.
CAMK2G group inhibits ADCY3 by phosphorylation.

[Genes]
ADRBK2 (101027803): beta-adrenergic receptor kinase 2 [K00910; EC 2.7.11.15]
ADRBK1 (101049133): beta-adrenergic receptor kinase 1 [K00910; EC 2.7.11.15]
CALM3 (101029957): calmodulin [K02183]
101031785: calmodulin-alpha-like [K02183]
CALML4 (101036413): LOW QUALITY PROTEIN: calmodulin-like protein 4 [K02183]
CALML3 (101039332): calmodulin-like protein 3 [K02183]
CALML5 (101039863): calmodulin-like protein 5 [K02183]
CALML6 (101041174): calmodulin-like protein 6 isoform X2 [K02183]
CALM2 (101047982): calmodulin [K02183]
CALM1 (101049022): LOW QUALITY PROTEIN: calmodulin [K02183]
101027405: olfactory receptor [K04257]
101027618: olfactory receptor [K04257]
101027692: olfactory receptor [K04257]
101027905: olfactory receptor [K04257]
101027929: olfactory receptor [K04257]
101028009: olfactory receptor [K04257]
101028179: olfactory receptor [K04257]
101028217: olfactory receptor [K04257]
101028245: olfactory receptor [K04257]
101028468: olfactory receptor [K04257]
101028508: olfactory receptor [K04257]
101028567: olfactory receptor [K04257]
101028706: olfactory receptor [K04257]
101028753: olfactory receptor [K04257]
101028785: olfactory receptor [K04257]
101028826: olfactory receptor [K04257]
101028863: olfactory receptor [K04257]
101028889: olfactory receptor [K04257]
101029104: olfactory receptor [K04257]
101029144: olfactory receptor [K04257]
101029178: olfactory receptor [K04257]
101029202: olfactory receptor [K04257]
101029459: olfactory receptor [K04257]
101029498: olfactory receptor [K04257]
101029521: olfactory receptor [K04257]
101029737: olfactory receptor [K04257]
101029818: olfactory receptor [K04257]
101029844: olfactory receptor [K04257]
101030070: olfactory receptor [K04257]
101030141: olfactory receptor [K04257]
101030164: olfactory receptor [K04257]
101030178: olfactory receptor [K04257]
101030451: olfactory receptor [K04257]
101030483: olfactory receptor [K04257]
101030520: olfactory receptor [K04257]
101030771: olfactory receptor [K04257]
101030799: olfactory receptor [K04257]
101030826: olfactory receptor [K04257]
101030844: olfactory receptor [K04257]
101030950: olfactory receptor [K04257]
101030980: olfactory receptor [K04257]
101031096: olfactory receptor [K04257]
101031118: olfactory receptor [K04257]
101031279: olfactory receptor [K04257]
101031400: olfactory receptor [K04257]
101031423: olfactory receptor [K04257]
101031580: olfactory receptor [K04257]
101031600: olfactory receptor [K04257]
101031714: olfactory receptor [K04257]
101031753: olfactory receptor [K04257]
101031909: olfactory receptor [K04257]
101032016: olfactory receptor [K04257]
101032024: olfactory receptor [K04257]
101032226: olfactory receptor [K04257]
101032345: olfactory receptor [K04257]
101032371: olfactory receptor [K04257]
101032386: olfactory receptor [K04257]
101032653: olfactory receptor [K04257]
101032663: olfactory receptor [K04257]
101032713: olfactory receptor [K04257]
101032975: olfactory receptor [K04257]
101032984: olfactory receptor [K04257]
101033028: olfactory receptor [K04257]
101033298: olfactory receptor [K04257]
101033310: olfactory receptor [K04257]
101033338: olfactory receptor [K04257]
101033620: olfactory receptor [K04257]
101033642: olfactory receptor [K04257]
101033933: olfactory receptor [K04257]
101033957: olfactory receptor [K04257]
101034248: olfactory receptor [K04257]
101034253: olfactory receptor [K04257]
101034273: olfactory receptor [K04257]
101034378: olfactory receptor [K04257]
101034562: olfactory receptor [K04257]
101034565: olfactory receptor [K04257]
101034586: olfactory receptor [K04257]
101034877: olfactory receptor [K04257]
101034880: olfactory receptor [K04257]
101034902: olfactory receptor [K04257]
101035188: olfactory receptor [K04257]
101035218: olfactory receptor [K04257]
101035227: olfactory receptor [K04257]
101035395: olfactory receptor [K04257]
101035502: olfactory receptor [K04257]
101035507: olfactory receptor [K04257]
101035531: olfactory receptor [K04257]
101035536: olfactory receptor [K04257]
101035711: olfactory receptor [K04257]
101035816: olfactory receptor [K04257]
101035820: olfactory receptor [K04257]
101036128: olfactory receptor [K04257]
101036132: olfactory receptor [K04257]
101036447: olfactory receptor [K04257]
101036452: olfactory receptor [K04257]
101036766: olfactory receptor [K04257]
101036772: olfactory receptor [K04257]
101036803: olfactory receptor [K04257]
101036891: olfactory receptor [K04257]
101037089: olfactory receptor [K04257]
101037091: olfactory receptor [K04257]
101037116: olfactory receptor [K04257]
101037194: olfactory receptor [K04257]
101037416: olfactory receptor [K04257]
101037447: olfactory receptor [K04257]
101037520: olfactory receptor [K04257]
101037737: olfactory receptor [K04257]
101037747: olfactory receptor [K04257]
101037769: olfactory receptor [K04257]
101037787: olfactory receptor [K04257]
101037838: olfactory receptor [K04257]
101037931: olfactory receptor [K04257]
101038057: olfactory receptor [K04257]
101038060: olfactory receptor [K04257]
101038084: olfactory receptor [K04257]
101038149: olfactory receptor [K04257]
101038336: olfactory receptor [K04257]
101038377: olfactory receptor [K04257]
101038380: olfactory receptor [K04257]
101038403: olfactory receptor [K04257]
101038422: olfactory receptor [K04257]
101038647: olfactory receptor [K04257]
101038688: olfactory receptor [K04257]
101038713: olfactory receptor [K04257]
101038734: olfactory receptor [K04257]
101038870: olfactory receptor [K04257]
101038961: olfactory receptor [K04257]
101038991: olfactory receptor [K04257]
101039190: olfactory receptor [K04257]
101039310: olfactory receptor [K04257]
101039317: olfactory receptor [K04257]
101039339: olfactory receptor [K04257]
101039508: olfactory receptor [K04257]
101039594: olfactory receptor [K04257]
101039596: olfactory receptor [K04257]
101039632: olfactory receptor [K04257]
101039657: olfactory receptor [K04257]
101039821: olfactory receptor [K04257]
101039835: olfactory receptor [K04257]
101039875: olfactory receptor [K04257]
101039923: olfactory receptor [K04257]
101039947: olfactory receptor [K04257]
101039953: olfactory receptor [K04257]
101039981: olfactory receptor [K04257]
101040152: olfactory receptor [K04257]
101040279: olfactory receptor [K04257]
101040283: olfactory receptor [K04257]
101040305: olfactory receptor [K04257]
101040487: olfactory receptor [K04257]
101040500: olfactory receptor [K04257]
101040535: olfactory receptor [K04257]
101040581: olfactory receptor [K04257]
101040603: olfactory receptor [K04257]
101040607: olfactory receptor [K04257]
101040803: olfactory receptor [K04257]
101040889: olfactory receptor [K04257]
101040918: olfactory receptor [K04257]
101040921: olfactory receptor [K04257]
101040951: olfactory receptor [K04257]
101041033: olfactory receptor [K04257]
101041144: olfactory receptor [K04257]
101041180: olfactory receptor [K04257]
101041264: olfactory receptor [K04257]
101041265: olfactory receptor [K04257]
101041292: olfactory receptor [K04257]
101041367: olfactory receptor [K04257]
101041565: olfactory receptor [K04257]
101041567: olfactory receptor [K04257]
101041599: olfactory receptor [K04257]
101041674: olfactory receptor [K04257]
101041770: olfactory receptor [K04257]
101041802: olfactory receptor [K04257]
101041889: olfactory receptor [K04257]
101041891: olfactory receptor [K04257]
101041921: olfactory receptor [K04257]
101041996: olfactory receptor [K04257]
101042093: olfactory receptor [K04257]
101042125: olfactory receptor [K04257]
101042191: olfactory receptor [K04257]
101042200: olfactory receptor [K04257]
101042203: olfactory receptor [K04257]
101042236: olfactory receptor [K04257]
101042305: olfactory receptor [K04257]
101042408: olfactory receptor [K04257]
101042441: olfactory receptor [K04257]
101042509: olfactory receptor [K04257]
101042513: olfactory receptor [K04257]
101042538: olfactory receptor [K04257]
101042546: olfactory receptor [K04257]
101042558: olfactory receptor [K04257]
101042580: olfactory receptor [K04257]
101042716: olfactory receptor [K04257]
101042751: olfactory receptor [K04257]
101042816: olfactory receptor [K04257]
101042819: olfactory receptor [K04257]
101042851: olfactory receptor [K04257]
101042892: olfactory receptor [K04257]
101042979: olfactory receptor [K04257]
101043030: olfactory receptor [K04257]
101043065: olfactory receptor [K04257]
101043148: olfactory receptor [K04257]
101043172: olfactory receptor [K04257]
101043178: olfactory receptor [K04257]
101043357: olfactory receptor [K04257]
101043494: olfactory receptor [K04257]
101043539: olfactory receptor [K04257]
101043636: olfactory receptor [K04257]
101043713: olfactory receptor [K04257]
101043817: olfactory receptor [K04257]
101043949: olfactory receptor [K04257]
101043964: olfactory receptor [K04257]
101043992: olfactory receptor [K04257]
101044001: olfactory receptor [K04257]
101044025: olfactory receptor [K04257]
101044139: olfactory receptor [K04257]
101044144: olfactory receptor [K04257]
101044265: olfactory receptor [K04257]
101044313: olfactory receptor [K04257]
101044324: olfactory receptor [K04257]
101044463: olfactory receptor [K04257]
101044651: olfactory receptor [K04257]
101044685: olfactory receptor [K04257]
101044790: olfactory receptor [K04257]
101044800: olfactory receptor [K04257]
101044851: olfactory receptor [K04257]
101044894: olfactory receptor [K04257]
101044999: olfactory receptor [K04257]
101045012: olfactory receptor [K04257]
101045114: olfactory receptor [K04257]
101045212: olfactory receptor [K04257]
101045289: olfactory receptor [K04257]
101045299: olfactory receptor [K04257]
101045323: olfactory receptor [K04257]
101045430: olfactory receptor [K04257]
101045581: olfactory receptor [K04257]
101045647: olfactory receptor [K04257]
101045688: olfactory receptor [K04257]
101045745: olfactory receptor [K04257]
101045839: olfactory receptor [K04257]
101045914: olfactory receptor [K04257]
101045926: olfactory receptor [K04257]
101045953: olfactory receptor [K04257]
101046000: olfactory receptor [K04257]
101046110: olfactory receptor [K04257]
101046322: olfactory receptor [K04257]
101046479: olfactory receptor [K04257]
101046507: olfactory receptor [K04257]
101046561: olfactory receptor [K04257]
101046564: olfactory receptor [K04257]
101046583: olfactory receptor [K04257]
101046587: olfactory receptor [K04257]
101046637: olfactory receptor [K04257]
101046795: olfactory receptor [K04257]
101046872: olfactory receptor [K04257]
101046891: olfactory receptor [K04257]
101046895: olfactory receptor [K04257]
101046945: olfactory receptor [K04257]
101046970: olfactory receptor [K04257]
101047022: olfactory receptor [K04257]
101047139: olfactory receptor [K04257]
101047189: olfactory receptor [K04257]
101047211: olfactory receptor [K04257]
101047260: olfactory receptor [K04257]
101047287: olfactory receptor [K04257]
101047335: olfactory receptor [K04257]
101047503: olfactory receptor [K04257]
101047514: olfactory receptor [K04257]
101047535: olfactory receptor [K04257]
101047586: olfactory receptor [K04257]
101047611: olfactory receptor [K04257]
101047653: olfactory receptor [K04257]
101047683: olfactory receptor [K04257]
101047755: olfactory receptor [K04257]
101047822: olfactory receptor [K04257]
101047832: olfactory receptor [K04257]
101047850: olfactory receptor [K04257]
101047895: olfactory receptor [K04257]
101047925: olfactory receptor [K04257]
101047959: olfactory receptor [K04257]
101047969: olfactory receptor [K04257]
101048098: olfactory receptor [K04257]
101048139: olfactory receptor [K04257]
101048152: olfactory receptor [K04257]
101048163: olfactory receptor [K04257]
101048172: olfactory receptor [K04257]
101048254: olfactory receptor [K04257]
101048296: olfactory receptor [K04257]
101048305: olfactory receptor [K04257]
101048461: olfactory receptor [K04257]
101048469: olfactory receptor [K04257]
101048480: olfactory receptor [K04257]
101048488: olfactory receptor [K04257]
101048560: olfactory receptor [K04257]
101048572: olfactory receptor [K04257]
101048708: olfactory receptor [K04257]
101048782: olfactory receptor [K04257]
101048793: olfactory receptor [K04257]
101048806: olfactory receptor [K04257]
101048814: olfactory receptor [K04257]
101048887: olfactory receptor [K04257]
101049026: olfactory receptor [K04257]
101049098: olfactory receptor [K04257]
101049105: olfactory receptor [K04257]
101049117: olfactory receptor [K04257]
101049125: olfactory receptor [K04257]
101049195: olfactory receptor [K04257]
101049415: olfactory receptor [K04257]
101049430: olfactory receptor [K04257]
101049434: olfactory receptor [K04257]
101049504: olfactory receptor [K04257]
101049733: olfactory receptor [K04257]
101049813: olfactory receptor [K04257]
101049919: olfactory receptor [K04257]
101050062: olfactory receptor [K04257]
101050136: olfactory receptor [K04257]
101050390: olfactory receptor [K04257]
101050466: olfactory receptor [K04257]
101050688: olfactory receptor [K04257]
101050709: olfactory receptor [K04257]
101050924: olfactory receptor [K04257]
101051025: olfactory receptor [K04257]
101051110: olfactory receptor [K04257]
101051340: olfactory receptor [K04257]
101051639: olfactory receptor [K04257]
101051652: olfactory receptor [K04257]
101052006: olfactory receptor [K04257]
101052062: olfactory receptor [K04257]
101052324: olfactory receptor [K04257]
101052523: olfactory receptor [K04257]
101052741: olfactory receptor [K04257]
101052833: olfactory receptor [K04257]
101052960: olfactory receptor [K04257]
101053063: olfactory receptor [K04257]
101053155: olfactory receptor [K04257]
101053699: olfactory receptor [K04257]
101053797: olfactory receptor [K04257]
101054025: olfactory receptor [K04257]
101054126: olfactory receptor [K04257]
101054266: olfactory receptor [K04257]
101054344: olfactory receptor [K04257]
101054450: olfactory receptor [K04257]
104650662: olfactory receptor [K04257]
104650680: olfactory receptor [K04257]
104651178: olfactory receptor [K04257]
104651202: olfactory receptor [K04257]
104651203: olfactory receptor [K04257]
104652367: olfactory receptor [K04257]
104652619: olfactory receptor [K04257]
104652620: olfactory receptor [K04257]
104652621: olfactory receptor [K04257]
104652622: olfactory receptor [K04257]
104652623: olfactory receptor [K04257]
104652624: olfactory receptor [K04257]
104652625: olfactory receptor [K04257]
104652627: olfactory receptor [K04257]
104652628: olfactory receptor [K04257]
104652883: olfactory receptor [K04257]
104653322: olfactory receptor [K04257]
104653323: olfactory receptor [K04257]
101034152: cAMP-dependent protein kinase catalytic subunit gamma-like [K04345; EC 2.7.11.11]
PRKACA (101036705): cAMP-dependent protein kinase catalytic subunit alpha isoform X1 [K04345; EC 2.7.11.11]
PRKACG (101043989): cAMP-dependent protein kinase catalytic subunit gamma isoform X1 [K04345; EC 2.7.11.11]
PRKACB (101047300): cAMP-dependent protein kinase catalytic subunit beta isoform X1 [K04345; EC 2.7.11.11]
ARRB2 (101037722): beta-arrestin-2 isoform X1 [K04439]
ARRB1 (101046584): beta-arrestin-1 isoform X1 [K04439]
CAMK2G (101031635): calcium/calmodulin-dependent protein kinase type II subunit gamma [K04515; EC 2.7.11.17]
CAMK2D (101038342): calcium/calmodulin-dependent protein kinase type II subunit delta isoform X10 [K04515; EC 2.7.11.17]
CAMK2A (101041452): calcium/calmodulin-dependent protein kinase type II subunit alpha isoform X1 [K04515; EC 2.7.11.17]
101041781: LOW QUALITY PROTEIN: calcium/calmodulin-dependent protein kinase type II delta chain-like [K04515; EC 2.7.11.17]
CAMK2B (101052251): calcium/calmodulin-dependent protein kinase type II subunit beta [K04515; EC 2.7.11.17]
GNB1 (101041488): guanine nucleotide-binding protein G(I)/G(S)/G(T) subunit beta-1 [K04536]
GNG7 (101030524): guanine nucleotide-binding protein G(I)/G(S)/G(O) subunit gamma-7 [K04543]
GNAL (101050072): guanine nucleotide-binding protein G(olf) subunit alpha isoform X2 [K04633]
CNGA2 (101030193): cyclic nucleotide-gated olfactory channel [K04949]
CNGA3 (101038194): cyclic nucleotide-gated cation channel alpha-3 isoform X1 [K04950]
CNGA4 (101052626): cyclic nucleotide-gated cation channel alpha-4 [K04951]
101047135: cyclic nucleotide-gated cation channel beta-1 [K04952]
SLC8A1 (101042047): sodium/calcium exchanger 1 isoform X1 [K05849]
SLC8A3 (101046902): sodium/calcium exchanger 3 isoform X1 [K05849]
PRKG1 (101043597): cGMP-dependent protein kinase 1 isoform X1 [K07376; EC 2.7.11.12]
ADCY3 (101040601): adenylate cyclase type 3 [K08043; EC 4.6.1.1]
GUCY2D (101031889): retinal guanylyl cyclase 1 [K12321; EC 4.6.1.2]
SLC24A4 (101041922): solute carrier family 24 (sodium/potassium/calcium exchanger), member 4 [K13752]
PDE1C (101037516): calcium/calmodulin-dependent 3',5'-cyclic nucleotide phosphodiesterase 1C isoform X2 [K13755; EC 3.1.4.17]
PDE1A (101044880): calcium/calmodulin-dependent 3',5'-cyclic nucleotide phosphodiesterase 1A isoform X1 [K13755; EC 3.1.4.17]
PDE1B (101045533): calcium/calmodulin-dependent 3',5'-cyclic nucleotide phosphodiesterase 1B isoform X1 [K13755; EC 3.1.4.17]
RGS2 (101052526): regulator of G-protein signaling 2 [K18154]
PDE2A (101029418): cGMP-dependent 3',5'-cyclic phosphodiesterase [K18283; EC 3.1.4.17]
PRKG2 (101033123): cGMP-dependent protein kinase 2 isoform X1 [K19477; EC 2.7.11.12]
ANO2 (101028798): anoctamin-2 [K19497]
NCALD (101046164): neurocalcin delta [K19695]
